RNA polymerase - Aeromonas dhakensis
KEGG pathway adh03020
Organism: Aeromonas dhakensis (Prokaryotes > Bacteria > other Gammaproteobacteria > Aeromonas)
Derived from the reference map by orthology, which does not show that the pathway is active here.
Class: Genetic Information Processing > Transcription

## Genes
* rpoB (CK627_02385): DNA-directed RNA polymerase subunit beta [K03043; EC 2.7.7.6]
* rpoC (CK627_02380): DNA-directed RNA polymerase subunit beta' [K03046; EC 2.7.7.6]
* CK627_05460: DNA-directed RNA polymerase subunit alpha [K03040; EC 2.7.7.6]
* CK627_03710: DNA-directed RNA polymerase subunit omega [K03060; EC 2.7.7.6]
